Pentose phosphate pathway - Pyrofollis japonicus
KEGG pathway pare00030
Organism: Pyrofollis japonicus (Prokaryotes > Archaea > Thermoproteota > Pyrofollis)
Derived from the reference map by orthology, which does not show that the pathway is active here.
Class: Metabolism > Carbohydrate metabolism

Pentose phosphate pathway, archaea, fructose-6P => ribose-5P (module M00580, complete in this genome):
Step 1: D-Fructose 6-phosphate <=> D-arabino-Hex-3-ulose 6-phosphate. D-arabino-Hex-3-ulose 6-phosphate <=> D-Fructose 6-phosphate (R05339, EC 5.3.1.27). Catalysed by 6-phospho-3-hexuloisomerase: hxlB (PYJP_09750).
Step 2: D-arabino-Hex-3-ulose 6-phosphate <=> D-Ribulose 5-phosphate. D-Ribulose 5-phosphate + Formaldehyde <=> D-arabino-Hex-3-ulose 6-phosphate (R05338, EC 4.1.2.43). Catalysed by 3-hexulose-6-phosphate synthase: hxlA (PYJP_15730).
Step 3: D-Ribulose 5-phosphate <=> D-Ribose 5-phosphate. D-Ribose 5-phosphate <=> D-Ribulose 5-phosphate (R01056, EC 5.3.1.6). Catalysed by ribose 5-phosphate isomerase A: rpiA (PYJP_13690).

Pentose phosphate pathway, non-oxidative phase, fructose-6P => ribose-5P (module M00007, partly present):
Step 1: D-Fructose 6-phosphate + D-Glyceraldehyde 3-phosphate <=> D-Erythrose 4-phosphate + D-Xylulose 5-phosphate (R01067, EC 2.2.1.1). Catalysed by transketolase: PYJP_11720, PYJP_11730.
Step 2: D-Erythrose 4-phosphate + D-Fructose 6-phosphate <=> Sedoheptulose 7-phosphate + D-Glyceraldehyde 3-phosphate. Reaction R08575. No gene is listed for this step.
Step 3: Sedoheptulose 7-phosphate + D-Glyceraldehyde 3-phosphate <=> D-Ribose 5-phosphate + D-Xylulose 5-phosphate (R01641, EC 2.2.1.1). Catalysed by transketolase: PYJP_11720, PYJP_11730.
Step 4: D-Xylulose 5-phosphate <=> D-Ribulose 5-phosphate. Reaction R01529. No gene is listed for this step.
Step 5: D-Ribulose 5-phosphate <=> D-Ribose 5-phosphate. Reaction R01056 (rpiA), as in step 3 of module M00580.

Further reactions:
- D-Fructose 6-phosphate <=> alpha-D-Glucose 6-phosphate. alpha-D-Glucose 6-phosphate <=> D-Fructose 6-phosphate (R13199, EC 5.3.1.9). Catalysed by glucose/mannose-6-phosphate isomerase: PYJP_11170.
- alpha-D-Glucose 6-phosphate <=> beta-D-Glucose 6-phosphate (R02739, EC 5.3.1.9). Catalysed by glucose/mannose-6-phosphate isomerase: PYJP_11170.
- D-Fructose 1,6-bisphosphate <=> D-Glyceraldehyde 3-phosphate. D-Fructose 1,6-bisphosphate <=> Glycerone phosphate + D-Glyceraldehyde 3-phosphate (R01068, EC 4.1.2.13). Catalysed by fructose 1,6-bisphosphate aldolase/phosphatase: fbp (PYJP_19270).
- D-Ribose 5-phosphate <=> 5-Phospho-alpha-D-ribose 1-diphosphate. ATP + D-Ribose 5-phosphate <=> AMP + 5-Phospho-alpha-D-ribose 1-diphosphate (R01049, EC 2.7.6.1). Catalysed by ribose-phosphate pyrophosphokinase: PYJP_01260.
- D-Glyceraldehyde => D-Glycerate. D-Glyceraldehyde + H2O + Oxidized ferredoxin <=> D-Glycerate + H+ + Reduced ferredoxin (R08571, EC 1.2.7.5). Catalysed by aldehyde:ferredoxin oxidoreductase: PYJP_02890, PYJP_11280, PYJP_17540.
- D-Fructose 1,6-bisphosphate => D-Fructose 6-phosphate. D-Fructose 1,6-bisphosphate + H2O <=> D-Fructose 6-phosphate + Orthophosphate (R00762, EC 3.1.3.11). Catalysed by fructose 1,6-bisphosphate aldolase/phosphatase: fbp.
- alpha-D-Glucose 6-phosphate <=> beta-D-Fructose 6-phosphate (R02740, EC 5.3.1.9). Catalysed by glucose/mannose-6-phosphate isomerase: PYJP_11170.
- D-Glycerate => 2-Phospho-D-glycerate. D-Glycerate + ATP <=> 2-Phospho-D-glycerate + ADP (R08572, EC 2.7.1.165). Catalysed by glycerate 2-kinase: PYJP_16460.
- D-Ribose <=> D-Ribose 5-phosphate. ATP + D-Ribose <=> ADP + D-Ribose 5-phosphate (R01051, EC 2.7.1.15). Catalysed by ribokinase: PYJP_10400.
- alpha-D-Ribose 1-phosphate <=> D-Ribose 5-phosphate (R01057, EC 5.4.2.2, 5.4.2.7). Catalysed by phosphomannomutase / phosphoglucomutase: glmM_2 (PYJP_13570); phosphopentomutase: glmM_1 (PYJP_07400).
- beta-D-Glucose <=> D-Glucono-1,5-lactone. beta-D-Glucose + NAD+ <=> D-Glucono-1,5-lactone + NADH + H+ (R01520, EC 1.1.1.47). Catalysed by glucose 1-dehydrogenase: PYJP_18940.
- beta-D-Glucose <=> D-Glucono-1,5-lactone. beta-D-Glucose + NADP+ <=> D-Glucono-1,5-lactone + NADPH + H+ (R01521, EC 1.1.1.47). Catalysed by glucose 1-dehydrogenase: PYJP_18940.
- 2-Deoxy-D-ribose 1-phosphate <=> 2-Deoxy-D-ribose 5-phosphate (R02749, EC 5.4.2.7). Catalysed by phosphopentomutase: glmM_1.
- 2-Deoxy-D-ribose 5-phosphate <=> D-Glyceraldehyde 3-phosphate. 2-Deoxy-D-ribose 5-phosphate <=> D-Glyceraldehyde 3-phosphate + Acetaldehyde (R01066, EC 4.1.2.4). Catalysed by deoxyribose-phosphate aldolase: deoC (PYJP_03260).
- Deoxyribose <=> 2-Deoxy-D-ribose 5-phosphate. 2-Deoxy-D-ribose 5-phosphate + ADP <=> Deoxyribose + ATP (R02750, EC 2.7.1.15). Catalysed by ribokinase: PYJP_10400.
- D-Ribose 1,5-bisphosphate <=> D-Ribulose 1,5-bisphosphate (R10555, EC 5.3.1.29). Catalysed by ribose 1,5-bisphosphate isomerase: PYJP_01020, PYJP_01030.

Modules complete in this genome:
- PRPP biosynthesis, ribose-5P => PRPP (M00005)
- Pentose phosphate pathway, archaea, fructose-6P => ribose-5P (M00580)
- Pentose bisphosphate pathway (nucleoside degradation), archaea, nucleoside/NMP => 3-PGA/glycerone phosphate (M00968)
